A KEGG organism pathway
Organism: Streptomyces chengbuensis (Prokaryotes > Bacteria > Actinomycetota > Streptomyces)
The steps and any description are KEGG's general ones. This genome's genes are matched to them by orthology.

Reactions
  Cephalosporin C => (7R)-7-(5-Carboxy-5-oxopentanoyl)aminocephalosporinate. Cephalosporin C + H2O + Oxygen <=> (7R)-7-(5-Carboxy-5-oxopentanoyl)aminocephalosporinate + Ammonia + Hydrogen peroxide (R07400, EC 1.4.3.3). Catalysed by D-amino-acid oxidase: QRN89_31035.
  Penicillin => 6-Aminopenicillanate. Penicillin + H2O <=> Carboxylate + 6-Aminopenicillanate (R02170, EC 3.5.1.11). Catalysed by penicillin G amidase: QRN89_14525, QRN89_22525.
  Penicillin => Penicilloic acid. Penicillin + H2O <=> Penicilloic acid (R06363, EC 3.5.2.6). Catalysed by beta-lactamase class A: bla (QRN89_11280).

This pathway is Penicillin and cephalosporin biosynthesis - Streptomyces chengbuensis.
KEGG pathway sche00311
Class: Metabolism > Biosynthesis of other secondary metabolites
